Stilbenoid, diarylheptanoid and gingerol biosynthesis in Collimonas fungivorans (strain Ter331)
Subsystem of Path2Models BMID000000142025, a genome-scale metabolic model of Collimonas fungivorans (strain Ter331). It holds 1 reaction and 1 gene.
The model assigns no subsystems; reactions are grouped by the KEGG pathway of their KEGG reaction, so a group may be only a fragment of its pathway. Arrows are two-way because the pipeline did not curate directions.

1. R04257 (MNXR59619_i), EC 1.14.-.-
   piceatannol ⇌ trans-resveratrol  (intracellular)
   Genes: CFU_4256